# hormone metabolism > cytokinin > synthesis-degradation

Organism: Eucalyptus grandis
Source: MapMan bin assignment (MapMan 3, Phytozome 201)

Genes assigned to this bin (1):
- zeatin

Identifier: 17.4.1.1003
Parent bin: hormone metabolism > cytokinin > synthesis-degradation
